78355.7 (emmamglass/ProbioticsAndWomensHealth): Inositol phosphate metabolism
Organism: Streptomyces somaliensis
6 reactions and 6 genes.
The model file names no subsystems; reactions are grouped by the subsystem or pathway that their identifiers have in BiGG, VMH, KEGG or MetaCyc, so a group may be only a fragment of its pathway.
The model names genes by KEGG entries, such as arq:BWQ92_20665. These are probably homologs, not this organism's own genes.

1. Myo-Inositol-Hexaphosphate 3-Phosphohydrolase (rxn28543_c), EC 3.1.3.62, 3.1.3.8
   Phytate + H2O <=> Inositol 1,2,4,5,6-pentakisphosphate + Phosphate  (cytosol)
   Genes: arq:BWQ92_20665

2. CDP-1L-myo-inositol:1L-myo-inositol 1-phosphate myo-inositolphosphotransferase (rxn16513_c), EC 2.7.8.34
   Inositol 3-phosphate + 5'-O-{[({[(1R,2S,3R,4R,5S,6S)-2,3,4,5,6-pentahydroxycyclohexyl]oxy}phosphinato)oxy]phosphinato}cytidine => (1R,2S,3R,4R,5S,6S)-2,3,4,5,6-pentahydroxycyclohexyl (1S,2R,3S,4S,5R,6R)-2,3,4,6-tetrahydroxy-5-(phosphonatooxy)cyclohexyl phosphate + CMP + H+  (cytosol)
   Genes: pfm:Pyrfu_0047

3. 1D-myo-Inositol 1-phosphate phosphohydrolase (rxn30897_c), EC 3.1.3.25
   Inositol 1-phosphate + H2O => Phosphate + L-Inositol  (cytosol)
   Genes: lpil:LIP_2997 or bst:GYO_0347

4. 1D-myo-Inositol 4-phosphate phosphohydrolase (rxn28169_c), EC 3.1.3.25
   Inositol 4-phosphate + H2O => Phosphate + L-Inositol  (cytosol)
   Genes: lpil:LIP_2997 or bst:GYO_0347

5. scyllo-inositol:NADP+ oxidoreductase (rxn16801_c), EC 1.1.1.-, 1.1.1.371
   scyllo-Inositol + NADP <=> 2-Inosose + NADPH + H+  (cytosol)
   Genes: fgi:OP10G_4641

6. D-Chiro-Inositol:Nad+ Oxidoreductase (rxn16798_c), EC 1.1.1.18, 1.1.1.369
   (+)-chiro-inositol + NAD <=> (2R,3R,4S,5S,6R)-2,3,4,5,6-pentahydroxycyclohexanone + NADH + H+  (cytosol)
   Genes: asla:NCTC11923_01131